Peptidoglycan recycling in Tardiphaga robiniae

Class: Cell wall biogenesis. Proteins placed by automatic annotation (unreviewed entries).

Member: anhydro-N-acetylmuramic acid kinase (EC 2.7.1.170). Genes: anmK (A4A58_14010, A0A163XWH3)
  1,6-anhydro-N-acetyl-beta-muramate + ATP + H2O = N-acetyl-D-muramate 6-phosphate + ADP + H(+) [RHEA:24952]
